beta-Alanine metabolism in Methanopyrus kandleri (strain AV19 / DSM 6324 / JCM 9639 / NBRC 100938)
Subsystem of Path2Models BMID000000140883, a genome-scale metabolic model of Methanopyrus kandleri (strain AV19 / DSM 6324 / JCM 9639 / NBRC 100938). It holds 1 reaction and 1 gene.
The model assigns no subsystems; reactions are grouped by the KEGG pathway of their KEGG reaction, so a group may be only a fragment of its pathway. Arrows are two-way because the pipeline did not curate directions.

1. S-adenosylmethioninamine:spermidine 3-aminopropyltransferase, EC 2.5.1.16, 2.5.1.22
   H(+) + 5'-S-methyl-5'-thioadenosine + spermine(4+) <-> spermidine(3+) + S-adenosylmethioninaminium  (intracellular)
   Genes: MK_RS05090